One subsystem of EMBL GEMs Chryseobacterium hominis DSM 19326, a genome-scale metabolic model of Chryseobacterium hominis DSM 19326: 3 reactions and 4 genes.
The model file names no subsystems; reactions are grouped by the subsystem or pathway that their identifiers have in BiGG, VMH, KEGG or MetaCyc, so a group may be only a fragment of its pathway.

- Crotonoyl-CoA + H+ + NADH => Butanoyl-CoA + NAD+ in the cytosol. Acyl-CoA dehydrogenase (butanoyl-CoA) (EC 1.3.99.2), encoded by WP_089769114.1 or WP_089770121.1 or WP_089770353.1.
- H+ + Trans-Hex-2-enoyl-CoA + NADH => Hexanoyl-CoA (n-C6:0CoA) + NAD+ in the cytosol. Acyl-CoA dehydrogenase (hexanoyl-CoA) (EC 1.3.1.44), encoded by WP_089770353.1.
- ATP + CoA + Tetradecanoate (n-C14:0) => AMP + Diphosphate + Tetradecanoyl-CoA (n-C14:0CoA) in the cytosol. Fatty acid  CoA ligase  tetradecanoate, encoded by WP_089771091.1.

Subsystem: Fatty Acid Degradation